A KEGG organism pathway
Organism: Berryella intestinalis (Prokaryotes > Bacteria > Actinomycetota > Berryella)
Derived from the reference map by orthology, which does not show that the pathway is active here.
Only part of this genome's gene assignments is listed here.

[Reactions]
- L-Tyrosine <=> 3-(4-Hydroxyphenyl)pyruvate. L-Tyrosine + 2-Oxoglutarate <=> 3-(4-Hydroxyphenyl)pyruvate + L-Glutamate (R00734, EC 2.6.1.1, 2.6.1.9). Catalysed by histidinol-phosphate aminotransferase: JI75_01585; aspartate aminotransferase: JI75_06865.

This pathway is Novobiocin biosynthesis - Berryella intestinalis.
KEGG pathway cbac00401
Class: Metabolism > Biosynthesis of other secondary metabolites
